# Protein homeostasis > ubiquitin-proteasome system > ubiquitin-fold protein conjugation > Cullin-based ubiquitylation complexes > SKP1-CUL1-FBX (SCF) E3 ubiquitin ligase complexes > target protein binding component SKP1/ASK1

Organism: Cardamine hirsuta
Source: MapMan bin assignment (PLAZA 5.0)

Genes assigned to this bin (19):
CARHR010350, CARHR020650, CARHR039150, CARHR052170, CARHR069500, CARHR141220, CARHR145480, CARHR145500, CARHR145510, CARHR145520, CARHR162060, CARHR171760, CARHR178880, CARHR237390, CARHR242270, CARHR273110, CARHR284690, CARHR286680, CARHR288810

Identifier: 19.2.2.8.1.2
Parent bin: Protein homeostasis > ubiquitin-proteasome system > ubiquitin-fold protein conjugation > Cullin-based ubiquitylation complexes > SKP1-CUL1-FBX (SCF) E3 ubiquitin ligase complexes
